A KEGG organism pathway
Organism: Nothoprocta perdicaria (Chilean tinamou) (Eukaryotes > Animals > Birds > Palaeognathae)
Projected from a reference pathway through KEGG orthologs, so not all of it need apply to this organism.

Reactions
Phenylpyruvate <=> L-Phenylalanine. L-Phenylalanine + 2-Oxoglutarate <=> Phenylpyruvate + L-Glutamate (R00694, EC 2.6.1.1, 2.6.1.5). Catalysed by tyrosine aminotransferase: TAT (112947498); aspartate aminotransferase, cytoplasmic: GOT1 (112957060); aspartate aminotransferase, mitochondrial: GOT2 (112943209).
3-(4-Hydroxyphenyl)pyruvate <=> L-Tyrosine. L-Tyrosine + 2-Oxoglutarate <=> 3-(4-Hydroxyphenyl)pyruvate + L-Glutamate (R00734, EC 2.6.1.1, 2.6.1.5). Catalysed by tyrosine aminotransferase: TAT; aspartate aminotransferase, cytoplasmic: GOT1; aspartate aminotransferase, mitochondrial: GOT2.
L-Phenylalanine => L-Tyrosine. Tetrahydrobiopterin + L-Phenylalanine + Oxygen <=> Dihydrobiopterin + L-Tyrosine + H2O (R01795, EC 1.14.16.1). Catalysed by phenylalanine-4-hydroxylase: PAH (112946622).

Name of this pathway: Phenylalanine, tyrosine and tryptophan biosynthesis - Nothoprocta perdicaria (Chilean tinamou)
KEGG pathway npd00400
Class: Metabolism > Amino acid metabolism
